Organism: Agromyces badenianii. Proteins placed by automatic annotation (unreviewed entries).

Sub-pathway: GMP from XMP (L-Gln route)
Step 1 of 1: GMP synthase (glutamine-hydrolyzing) (EC 6.3.5.2). Genes: guaA (DCE93_11195, A0A2S0WXX0)
  XMP + L-glutamine + ATP + H2O = GMP + L-glutamate + AMP + diphosphate + 2 H(+) [RHEA:11680]

Pathway: GMP biosynthesis (purine metabolism) in Agromyces badenianii.
